Organism: Bradyrhizobium hipponense. Proteins placed by automatic annotation (unreviewed entries).

Member: L-erythrulose-1-phosphate isomerase (EC 5.3.1.33). Genes: tpiA (FXV83_14920, A0A5S4YMQ4)
  L-erythrulose 1-phosphate = D-erythrulose 4-phosphate [RHEA:49588]

Pathway: erythritol degradation (carbohydrate metabolism) in Bradyrhizobium hipponense.
